Iron-sulfur cluster biosynthesis in Sphaerulina musiva SO2202

Class: Cofactor biosynthesis. Proteins placed by automatic annotation (unreviewed entries).

Other members. Genes: SEPMUDRAFT_149421 (M3AZC8)
